(R)-pantothenate biosynthesis in Massilia yuzhufengensis

Class: Cofactor biosynthesis. Proteins placed by automatic annotation (unreviewed entries).

Sub-pathway: (R)-pantoate from 3-methyl-2-oxobutanoate
Step 1 of 2: 3-methyl-2-oxobutanoate hydroxymethyltransferase (EC 2.1.2.11). Genes: panB (SAMN05216204_12266, A0A1I1RH97)
  (6R)-5,10-methylene-5,6,7,8-tetrahydrofolate + 3-methyl-2-oxobutanoate + H2O = 2-dehydropantoate + (6S)-5,6,7,8-tetrahydrofolate [RHEA:11824]

Sub-pathway: (R)-pantothenate from (R)-pantoate and beta-alanine
Step 1 of 1: pantoate--beta-alanine ligase (AMP-forming) (EC 6.3.2.1). Genes: panC (SAMN05216204_12570, A0A1I1SF76)
  (R)-pantoate + beta-alanine + ATP = (R)-pantothenate + AMP + diphosphate + H(+) [RHEA:10912]
